# Fructose and mannose metabolism - Ureaplasma parvum serovar 3 ATCC 700970
KEGG pathway uur00051
Organism: Ureaplasma parvum serovar 3 ATCC 700970 (Prokaryotes > Bacteria > Mycoplasmatota > Ureaplasma)
The steps and any description are KEGG's general ones. This genome's genes are matched to them by orthology.
Class: Metabolism > Carbohydrate metabolism

Reactions:
D-Mannose 6-phosphate <=> D-Mannose 1-phosphate (R01818, EC 5.4.2.8). Catalysed by phosphomannomutase: cpsG (UU530).
D-Fructose 6-phosphate => D-Fructose 1,6-bisphosphate. ATP + D-Fructose 6-phosphate <=> ADP + D-Fructose 1,6-bisphosphate (R00756, EC 2.7.1.11). Catalysed by 6-phosphofructokinase 1: pfkA (UU185).
D-Fructose 1,6-bisphosphate <=> D-Glyceraldehyde 3-phosphate. D-Fructose 1,6-bisphosphate <=> Glycerone phosphate + D-Glyceraldehyde 3-phosphate (R01068, EC 4.1.2.13). Catalysed by fructose-bisphosphate aldolase, class II: tsr (UU596).
D-Glyceraldehyde 3-phosphate <=> Glycerone phosphate (R01015, EC 5.3.1.1). Catalysed by triosephosphate isomerase (TIM): tpiA (UU181).
D-Fructose 1-phosphate <=> Glycerone phosphate + D-Glyceraldehyde (R02568, EC 4.1.2.13). Catalysed by fructose-bisphosphate aldolase, class II: tsr.
D-Allose 6-phosphate <=> D-Allulose 6-phosphate (R09030, EC 5.3.1.6). Catalysed by ribose 5-phosphate isomerase B: lacA (UU006).
